A KEGG organism pathway
Organism: Thauera chlorobenzoica (Prokaryotes > Bacteria > Betaproteobacteria > Thauera)
Genes are placed on KEGG's reference pathway by orthology. The organism may not use every step.

Reaction sequence 1 (genes listed for only part of it)
1. Chorismate <=> 4-Hydroxybenzoate. Reaction R01302. No gene is listed for this step.
2. 4-Hydroxybenzoate + all-trans-Polyprenyl diphosphate => 4-Hydroxy-3-polyprenylbenzoate. all-trans-Polyprenyl diphosphate + 4-Hydroxybenzoate <=> 4-Hydroxy-3-polyprenylbenzoate + Diphosphate (R05000, EC 2.5.1.39). Catalysed by 4-hydroxybenzoate polyprenyltransferase: Tchl_0721.
3. 4-Hydroxy-3-polyprenylbenzoate => 2-Polyprenylphenol. 2-Polyprenylphenol + CO2 <=> 4-Hydroxy-3-polyprenylbenzoate (R04985, EC 4.1.1.98). Catalysed by 4-hydroxy-3-polyprenylbenzoate decarboxylase: Tchl_0725; flavin prenyltransferase: Tchl_1913, Tchl_3089, Tchl_3081.
4. 2-Polyprenylphenol => 2-Polyprenyl-6-hydroxyphenol. 2-Polyprenylphenol + NADPH + H+ + Oxygen <=> 2-Polyprenyl-6-hydroxyphenol + NADP+ + H2O (R08768, EC 1.14.13.240). Catalysed by 2-polyprenylphenol 6-hydroxylase: Tchl_0531.
5. 2-Polyprenyl-6-hydroxyphenol => 2-Polyprenyl-6-methoxyphenol. 2-Polyprenyl-6-hydroxyphenol + S-Adenosyl-L-methionine <=> 2-Polyprenyl-6-methoxyphenol + S-Adenosyl-L-homocysteine (R08769, EC 2.1.1.222). Catalysed by 2-polyprenyl-6-hydroxyphenyl methylase / 3-demethylubiquinone-9 3-methyltransferase: Tchl_2965.
6. 2-Polyprenyl-6-methoxyphenol => 2-Methoxy-6-all-trans-polyprenyl-1,4-benzoquinol. 2-Polyprenyl-6-methoxyphenol + Oxygen <=> 2-Methoxy-6-all-trans-polyprenyl-1,4-benzoquinol + H2O (R12658, EC 1.14.13.-). Catalysed by 2-octaprenyl-6-methoxyphenol hydroxylase: Tchl_2028.
7. 2-Methoxy-6-all-trans-polyprenyl-1,4-benzoquinol => 5-Methoxy-2-methyl-3-(all-trans-polyprenyl)benzene-1,4-diol. S-Adenosyl-L-methionine + 2-Methoxy-6-all-trans-polyprenyl-1,4-benzoquinol <=> S-Adenosyl-L-homocysteine + 5-Methoxy-2-methyl-3-(all-trans-polyprenyl)benzene-1,4-diol (R09737, EC 2.1.1.201). Catalysed by demethylmenaquinone methyltransferase / 2-methoxy-6-polyprenyl-1,4-benzoquinol methylase: Tchl_0129.
8. 5-Methoxy-2-methyl-3-(all-trans-polyprenyl)benzene-1,4-diol => 3-Demethylubiquinol. 5-Methoxy-2-methyl-3-(all-trans-polyprenyl)benzene-1,4-diol + Reduced acceptor + Oxygen <=> 3-Demethylubiquinol + Acceptor + H2O (R12067, EC 1.14.99.60). Catalysed by 3-demethoxyubiquinol 3-hydroxylase: Tchl_3265.
9. 3-Demethylubiquinol => Ubiquinol. S-Adenosyl-L-methionine + 3-Demethylubiquinol <=> S-Adenosyl-L-homocysteine + Ubiquinol (R12657, EC 2.1.1.64). Catalysed by 2-polyprenyl-6-hydroxyphenyl methylase / 3-demethylubiquinone-9 3-methyltransferase: Tchl_2965.

Further reactions
- 1,4-Dihydroxy-2-naphthoate + all-trans-Polyprenyl diphosphate => Demethylmenaquinol. all-trans-Polyprenyl diphosphate + 1,4-Dihydroxy-2-naphthoate <=> Demethylmenaquinol + Diphosphate + CO2 (R10757, EC 2.5.1.74). Catalysed by 1,4-dihydroxy-2-naphthoate polyprenyltransferase: Tchl_1266.
- Demethylmenaquinol => Menaquinol. Demethylmenaquinol + S-Adenosyl-L-methionine <=> Menaquinol + S-Adenosyl-L-homocysteine (R09736, EC 2.1.1.163). Catalysed by demethylmenaquinone methyltransferase / 2-methoxy-6-polyprenyl-1,4-benzoquinol methylase: Tchl_0129.
- Phylloquinone => Phylloquinol. Phylloquinone + NADH + H+ <=> Phylloquinol + NAD+ (R03816, EC 1.6.5.2). Catalysed by NAD(P)H dehydrogenase (quinone): Tchl_1953.
- Links 2-Polyprenyl-3-methyl-6-methoxy-1,4-benzoquinone and 2-Polyprenyl-3-methyl-5-hydroxy-6-methoxy-1,4-benzoquinone. 2-Polyprenyl-3-methyl-6-methoxy-1,4-benzoquinone + Reduced acceptor + Oxygen <=> 2-Polyprenyl-3-methyl-5-hydroxy-6-methoxy-1,4-benzoquinone + Acceptor + H2O (R08775, EC 1.14.13.-). Catalysed by 3-demethoxyubiquinol 3-hydroxylase: Tchl_3265.
- Menaquinone => Menaquinol. Menaquinone + H+ + NADH <=> Menaquinol + NAD+ (R02964, EC 1.6.5.2). Catalysed by NAD(P)H dehydrogenase (quinone): Tchl_1953.
- 4-Hydroxybenzoyl-CoA => 4-Hydroxybenzoate. 4-Hydroxybenzoyl-CoA + H2O <=> 4-Hydroxybenzoate + CoA (R01301, EC 3.1.2.23). Catalysed by 4-hydroxybenzoyl-CoA thioesterase: Tchl_2975, Tchl_0786.
- 2-Polyprenyl-6-methoxyphenol + Oxygen <=> 2-Polyprenyl-6-methoxy-1,4-benzoquinone + H2O (R08773, EC 1.14.13.-). Catalysed by 2-octaprenyl-6-methoxyphenol hydroxylase: Tchl_2028.
- 2-Polyprenyl-6-methoxy-1,4-benzoquinone + S-Adenosyl-L-methionine <=> 2-Polyprenyl-3-methyl-6-methoxy-1,4-benzoquinone + S-Adenosyl-L-homocysteine (R08774). Catalysed by demethylmenaquinone methyltransferase / 2-methoxy-6-polyprenyl-1,4-benzoquinol methylase: Tchl_0129.

Compounds on the reference map, across all species
L-Tyrosine; 4-Hydroxybenzoate; p-Coumaroyl-CoA; Chorismate; Geranyl diphosphate; Geranylgeranyl diphosphate; Ubiquinol; trans-Cinnamate; Homogentisate; 4-Coumarate; Menaquinone; Isochorismate; 3-(4-Hydroxyphenyl)pyruvate; Phylloquinone; alpha-Tocopherol; gamma-Tocopherol; 2-Succinylbenzoate; 4-Hydroxybenzoyl-CoA; 2-Succinylbenzoyl-CoA; Phylloquinol; 1,4-Dihydroxy-2-naphthoate; (R)-3-(4-Hydroxyphenyl)lactate; 4-(beta-D-Glucosyloxy)benzoate; all-trans-Nonaprenyl diphosphate; Phytyl diphosphate; 2-Polyprenylphenol; (1R,6R)-6-Hydroxy-2-succinylcyclohexa-2,4-diene-1-carboxylate; Menaquinol; all-trans-Polyprenyl diphosphate; 4-Hydroxy-3-polyprenylbenzoate; Vitamin K1 epoxide; Spirodilactone; Geranylhydroquinone; 2-Phytyl-1,4-naphthoquinone; delta-Tocopherol; beta-Tocopherol; alpha-Tocotrienol; beta-Tocotrienol; gamma-Tocotrienol; delta-Tocotrienol; 1,4-Dihydroxy-2-naphthoyl-CoA; 2-Methyl-6-phytylquinol; 2,3-Dimethyl-5-phytylquinol; 2-Succinyl-5-enolpyruvyl-6-hydroxy-3-cyclohexene-1-carboxylate; Plastoquinol-9; Futalosine; Dehypoxanthine futalosine; Cyclic dehypoxanthine futalosine; 1,4-Dihydroxy-6-naphthoate; Shikonin; 2-Polyprenyl-6-hydroxyphenol; 2-Polyprenyl-6-methoxyphenol; 3,4-Dihydroxy-5-polyprenylbenzoate; 3-Methoxy-4-hydroxy-5-polyprenylbenzoate; 2-Methyl-6-solanyl-1,4-benzoquinol; Geranyl-hydroxybenzoate; 3''-Hydroxy-geranylhydroquinone; Deoxyshikonin; Dihydroechinofuran; Dihydroshikonofuran; Demethylmenaquinol; 2-Methoxy-6-all-trans-polyprenyl-1,4-benzoquinol; 5-Methoxy-2-methyl-3-(all-trans-polyprenyl)benzene-1,4-diol; 2,3-Epoxymenaquinone; 6-Geranylgeranyl-2-methylbenzene-1,4-diol; 6-Geranylgeranyl-2,3-dimethylbenzene-1,4-diol; 3-[(1-Carboxyvinyl)oxy]benzoate; 6-Amino-6-deoxyfutalosine; Demethylphylloquinol; 3-Demethylubiquinol; 2-Carboxy-1,4-naphthoquinone

The pathway described above: Ubiquinone and other terpenoid-quinone biosynthesis - Thauera chlorobenzoica
KEGG pathway tcl00130
Class: Metabolism > Metabolism of cofactors and vitamins

Ubiquinone (UQ), also called coenzyme Q, and plastoquinone (PQ) are electron carriers in oxidative phosphorylation and photosynthesis, respectively. The quinoid nucleus of ubiquinone is derived from the shikimate pathway; 4-hydroxybenzoate is directly formed from chorismate in bacteria, while it can be formed from either chorismate or tyrosine in yeast. The following biosynthesis of terpenoid moiety involves reactions of prenylation, decarboxylation, and three hydroxylations alternating with three methylations. The order of these reactions are somewhat different between bacteria and yeast. Phylloquinone (vitamin K1), menaquinone (vitamin K2), and tocopherol (vitamin E) are fat-soluble vitamins. Phylloquinone is a compound present in all photosynthetic plants serving as a cofactor for photosystem I-mediated electron transport. Menaquinone is an obligatory component of the electron-transfer pathway in bacteria.

Related pathways
- Oxidative phosphorylation; Phenylalanine, tyrosine and tryptophan biosynthesis; Terpenoid backbone biosynthesis
